One subsystem of EMBL GEMs Lactobacillus fructivorans ATCC 27394, a genome-scale metabolic model of Lactobacillus fructivorans ATCC 27394: 9 reactions.
The model file names no subsystems; reactions are grouped by the subsystem or pathway that their identifiers have in BiGG, VMH, KEGG or MetaCyc, so a group may be only a fragment of its pathway.

- 3 H+ + (S)-Methylmalonyl-CoA + 2 NADPH + Arachidic acid -> CO2 + CoA + H2O + 2 NADP+ + Methyl behenic acid in the cytosol. FASm220, no gene assigned.
- 3 H+ + (S)-Methylmalonyl-CoA + 2 NADPH + Methyl behenic acid -> CO2 + CoA + H2O + 2 NADP+ + Dimethyl lignoceric acid in the cytosol. FASm240, no gene assigned.
- 3 H+ + (S)-Methylmalonyl-CoA + 2 NADPH + Dimethyl lignoceric acid -> CO2 + CoA + H2O + 2 NADP+ + Tri-methyl hexacosanoate in the cytosol. FASm260, no gene assigned.
- 3 H+ + (S)-Methylmalonyl-CoA + 2 NADPH + Tri-methyl hexacosanoate -> CO2 + CoA + H2O + 2 NADP+ + Tetra-methyl octacosanoate in the cytosol. FASm280, no gene assigned.
- 2 H+ + 2 Tetra-methyl octacosanoate + Phthiocerol A -> 2 H2O + Phthiocerol dimycocerosate A (Mtb) in the cytosol. PDIMAS, no gene assigned.
- 14 H+ + 2 Malonyl-CoA + 2 (S)-Methylmalonyl-CoA + 10 NADPH + Eicosanoyl-ACP (n-C20:0) -> 2 CO2 + 4 CoA + 5 H2O + 10 NADP+ + Phthiocerol precursor bound ACP in the cytosol. PREPTHS, no gene assigned.
- H2O + Phthiocerol precursor bound ACP -> Acyl carrier protein + H+ + Phthiocerol precursor in the cytosol. PREPHACPH, no gene assigned.
- H+ + Phthiocerol precursor -> CO2 + Phthiodolone in the cytosol. PHTHDLS, no gene assigned.
- S-Adenosyl-L-methionine + NADPH + Phthiodolone -> S-Adenosyl-L-homocysteine + NADP+ + Phthiocerol A in the cytosol. PHTHS, no gene assigned.

Subsystem: Membrane Metabolism